Secondary metabolism > terpenoids > carotenoid biosynthesis > xanthophylls > carotenoid hydroxylase activities
Triticum dicoccoides, MapMan bin assignment (PLAZA 5.0)

Identifier: 9.1.6.2.1
Parent bin: Secondary metabolism > terpenoids > carotenoid biosynthesis > xanthophylls
Child terms with annotated genes: Secondary metabolism > terpenoids > carotenoid biosynthesis > xanthophylls > carotenoid hydroxylase activities > carotenoid beta-ring hydroxylase (BCH) (4); Secondary metabolism > terpenoids > carotenoid biosynthesis > xanthophylls > carotenoid hydroxylase activities > carotenoid beta-ring hydroxylase (LUT5) (2); Secondary metabolism > terpenoids > carotenoid biosynthesis > xanthophylls > carotenoid hydroxylase activities > carotenoid epsilon-ring hydroxylase (LUT1) (2); Secondary metabolism > terpenoids > carotenoid biosynthesis > xanthophylls > carotenoid hydroxylase activities > carotenoid hydroxylase (2)

Secondary metabolism > terpenoids > carotenoid biosynthesis > xanthophylls > carotenoid hydroxylase activities > carotenoid beta-ring hydroxylase (BCH) (4):
- TRIDC2BG060200
- TRIDC4BG053640
- TRIDC2AG057330
- TRIDC5AG070320

Secondary metabolism > terpenoids > carotenoid biosynthesis > xanthophylls > carotenoid hydroxylase activities > carotenoid beta-ring hydroxylase (LUT5) (2):
TRIDC6BG069140 TRIDC6AG058020

Secondary metabolism > terpenoids > carotenoid biosynthesis > xanthophylls > carotenoid hydroxylase activities > carotenoid epsilon-ring hydroxylase (LUT1) (2):
- TRIDC1AG031230
- TRIDC1BG036640

Secondary metabolism > terpenoids > carotenoid biosynthesis > xanthophylls > carotenoid hydroxylase activities > carotenoid hydroxylase (2):
LOC119316352 LOC119322746
